Organism: Gossypium hirsutum
Source: MapMan bin assignment (PLAZA 5.0)

Threonine reactive imine intermediate deaminase (3):
Gohir.D01G066600, Gohir.D13G142900, Gohir.A13G138100

Methionine gamma-lyase (6):
Gohir.A09G188366, Gohir.A09G188500, Gohir.A09G188550, Gohir.A12G240000, Gohir.D09G183400, Gohir.D12G241300

Acetolactate synthase complex (13):
Gohir.A02G012300 Gohir.A09G213626 Gohir.A10G138800 Gohir.A02G006900 Gohir.D02G013000 Gohir.A10G147000 Gohir.D02G006500 Gohir.A13G020700 Gohir.D13G021200 Gohir.D09G213100 Gohir.D02G013100 Gohir.D10G128000 Gohir.A02G012202

Reductoisomerase (6):
Gohir.A06G130904, Gohir.A07G058900, Gohir.A10G000200, Gohir.D06G137000, Gohir.D07G063800, Gohir.D10G000300

Dehydratase (4):
Gohir.A02G024400, Gohir.A10G121600, Gohir.D02G031700, Gohir.D10G144500

Aminotransferase (16):
Gohir.A01G179600, Gohir.A01G180000, Gohir.A02G079800, Gohir.A05G212900, Gohir.A05G263700, Gohir.A06G027100, Gohir.A11G211200, Gohir.A12G073933, Gohir.D01G170500, Gohir.D01G170800, Gohir.D02G087650, Gohir.D05G216300, Gohir.D05G266000, Gohir.D06G024400, Gohir.D11G211900, Gohir.D12G077901

MapMan bin: Amino acid metabolism > biosynthesis > aspartate family > aspartate-derived amino acids > isoleucine
Identifier: 4.1.2.2.8
Parent bin: Amino acid metabolism > biosynthesis > aspartate family > aspartate-derived amino acids
Child terms with annotated genes: Amino acid metabolism > biosynthesis > aspartate family > aspartate-derived amino acids > isoleucine > threonine reactive imine intermediate deaminase (RidA) (3); Amino acid metabolism > biosynthesis > aspartate family > aspartate-derived amino acids > isoleucine > methionine gamma-lyase (6); Amino acid metabolism > biosynthesis > aspartate family > aspartate-derived amino acids > isoleucine > acetolactate synthase complex (13); Amino acid metabolism > biosynthesis > aspartate family > aspartate-derived amino acids > isoleucine > ketol-acid reductoisomerase (6); Amino acid metabolism > biosynthesis > aspartate family > aspartate-derived amino acids > isoleucine > dihydroxy-acid dehydratase (4); Amino acid metabolism > biosynthesis > aspartate family > aspartate-derived amino acids > isoleucine > valine/leucine/isoleucine aminotransferase (16)
